CoA synthesis in Halococcus morrhuae DSM1307
Subsystem of AGORA2 Halococcus morrhuae DSM1307, a genome-scale metabolic model of Halococcus morrhuae DSM1307, version 2.01. It holds 9 reactions and 9 genes.
Reactions are grouped by the subsystem they have in other AGORA2 strains.

1. acyl-carrier protein synthase, EC 2.7.8.7
   apoprotein + CoA → acyl carrier protein + H+ + adenosine 3,5-bismonophosphate(4-)  (cytoplasm)

2. Pantothenate Kinase, EC 2.7.1.33
   ATP + (R)-Pantothenate → D-4-Phosphopantothenate + ADP + H+  (cytoplasm)
   Genes: g.224181.CDS.535 or g.224181.CDS.1691

3. Phosphopantothenate-Cysteine Ligase, EC 6.3.2.-, 6.3.2.5
   D-4-Phosphopantothenate + ATP + L-cysteine → N-((R)-4-Phosphopantothenoyl)-L-cysteine + AMP + H+ + Diphosphate  (cytoplasm)

4. Phosphopantothenoylcysteine Decarboxylase, EC 4.1.1.36
   N-((R)-4-Phosphopantothenoyl)-L-cysteine + H+ → CO2 + Pantetheine 4-phosphate  (cytoplasm)

5. Phosphopantetheine Adenylyltransferase (Ec 2.7.7.3)
   ATP + H+ + Pantetheine 4-phosphate → Dephospho-CoA + Diphosphate  (cytoplasm)
   Genes: g.224181.CDS.2952

6. Dephospho Coenzyme A Kinase, EC 2.7.1.24
   ATP + Dephospho-CoA → ADP + CoA + H+  (cytoplasm)
   Genes: g.224181.CDS.890 or g.224181.CDS.392

7. 2 dehydropantoate formaldehyde lyase 3 methyl 2 oxobutanoate forming
   2-Dehydropantoate ⇌ 3-methyl-2-oxobutanoate + formaldehyde  (cytoplasm)
   Genes: g.224181.CDS.1381

8. 3-methyl-2-oxobutanoate hydroxymethyltransferase, EC 2.1.2.11
   3-methyl-2-oxobutanoate + H2O + 5,10-Methylenetetrahydrofolate → 2-Dehydropantoate + 5,6,7,8-Tetrahydrofolate  (cytoplasm)
   Genes: g.224181.CDS.2407 or g.224181.CDS.1381

9. 2 dehydropantoate 2 reductase, EC 1.1.1.169
   2-Dehydropantoate + H+ + NADPH ⇌ NADP+ + (R)-Pantoate  (cytoplasm)
   Genes: g.224181.CDS.2537 or g.224181.CDS.319 or g.224181.CDS.319